Organism: Fragaria vesca
Source: MapMan bin assignment (PLAZA 5.0)

Genes assigned to this bin (1):
- FvH4_4g35280

MapMan bin: Cellular respiration > pyruvate oxidation > mitochondrial pyruvate dehydrogenase complex > component E1 heterodimer > subunit alpha
Identifier: 2.2.1.1.1
Parent bin: Cellular respiration > pyruvate oxidation > mitochondrial pyruvate dehydrogenase complex > component E1 heterodimer
